Pathway: Cobalamin transport and metabolism - Burkholderia ambifaria AMMD
KEGG pathway bam04980
Organism: Burkholderia ambifaria AMMD (Prokaryotes > Bacteria > Betaproteobacteria > Burkholderia)
Genes are placed on KEGG's reference pathway by orthology. The organism may not use every step.
Class: Organismal Systems > Digestive system

Interactions and regulation (reference wiring, genes placed by orthology):
  Key: -> activation, -| inhibition, => induced expression, =| repressed expression, --- binding, -+- dissociation, ..> indirect effect, -/- lost interaction, ... state change.
  Bamb_0626 [MMAB] -> Cob(II)alamin (binding/association)

Genes:
  Bamb_0626: ATP:cob(I)alamin adenosyltransferase [K00798; EC 2.5.1.17]
  Bamb_2965: methionine synthase (B12-dependent) [K00548; EC 2.1.1.13]
  Bamb_2966: methionine synthase (B12-dependent) [K00548; EC 2.1.1.13]
